# RNA processing > organelle machinery > RNA modification > A-to-I RNA editing > chloroplast-tRNA adenosine deaminase

Organism: Zoysia japonica ssp. nagirizaki
Source: MapMan bin assignment (PLAZA 5.0)

Genes assigned to this bin (2):
- Zjn_sc00035.1.g01470.1.sm.mkhc
- Zjn_sc00085.1.g00290.1.sm.mkhc

Identifier: 16.11.3.4.1
Parent bin: RNA processing > organelle machinery > RNA modification > A-to-I RNA editing
